Organism: Xylaria multiplex. Proteins placed by automatic annotation (unreviewed entries).

Sub-pathway: N-acetyl-alpha-D-glucosamine 1-phosphate from alpha-D-glucosamine 6-phosphate (route I)
Step 1 of 2: glucosamine-phosphate N-acetyltransferase (EC 2.3.1.4). Genes: GQX73_g8618 (A0A7C8IJE5)
  D-glucosamine 6-phosphate + acetyl-CoA = N-acetyl-D-glucosamine 6-phosphate + CoA + H(+) [RHEA:10292]
Step 2 of 2: phosphoacetylglucosamine mutase (EC 5.4.2.3). Genes: GQX73_g5433 (A0A7C8IR38)
  N-acetyl-alpha-D-glucosamine 1-phosphate = N-acetyl-D-glucosamine 6-phosphate [RHEA:23804]

Sub-pathway: alpha-D-glucosamine 6-phosphate from D-fructose 6-phosphate
Step 1 of 1: glutamine--fructose-6-phosphate transaminase (isomerizing) (EC 2.6.1.16). Genes: GQX73_g1954 (A0A7C8MU66)
  D-fructose 6-phosphate + L-glutamine = D-glucosamine 6-phosphate + L-glutamate [RHEA:13237]

Pathway: UDP-N-acetyl-alpha-D-glucosamine biosynthesis (nucleotide-sugar biosynthesis) in Xylaria multiplex.
